# Peptidoglycan biosynthesis - Acinetobacter gyllenbergii
KEGG pathway agyl00550
Organism: Acinetobacter gyllenbergii (Prokaryotes > Bacteria > other Gammaproteobacteria > Acinetobacter)
Projected from a reference pathway through KEGG orthologs, so not all of it need apply to this organism.
Class: Metabolism > Glycan biosynthesis and metabolism

Peptidoglycan is a macromolecule made of long aminosugar strands cross-linked by short peptides. It forms the cell wall in bacteria surrounding the cytoplasmic membrane. The glycan strands are typically comprised of repeating N-acetylglucosamine (GlcNAc) and N-acetylmuramic acid (MurNAc) disaccharides. Each MurNAc is linked to a peptide of three to five amino acid residues. Disaccharide subunits are first assembled on the cytoplasmic side of the bacterial membrane on a polyisoprenoid anchor (lipid I and II). Polymerization of disaccharide subunits by transglycosylases and cross-linking of glycan strands by transpeptidases occur on the other side of the membrane. Bacterial cell wall biosynthesis inhibitors form a major class of antibiotics.

[Reactions]
* UDP-N-acetyl-alpha-D-glucosamine => UDP-N-acetyl-3-(1-carboxyvinyl)-D-glucosamine. Phosphoenolpyruvate + UDP-N-acetyl-alpha-D-glucosamine <=> UDP-N-acetyl-3-(1-carboxyvinyl)-D-glucosamine + Orthophosphate (R00660, EC 2.5.1.7). Catalysed by UDP-N-acetylglucosamine 1-carboxyvinyltransferase: murA (FPL18_03480).
* UDP-N-acetyl-3-(1-carboxyvinyl)-D-glucosamine => UDP-N-acetylmuramate. UDP-N-acetylmuramate + NAD+ <=> UDP-N-acetyl-3-(1-carboxyvinyl)-D-glucosamine + NADH + H+ (R03191, EC 1.3.1.98). Catalysed by UDP-N-acetylmuramate dehydrogenase: murB (FPL18_15140).
* UDP-N-acetylmuramate => UDP-N-acetylmuramoyl-L-alanine. ATP + UDP-N-acetylmuramate + L-Alanine <=> ADP + Orthophosphate + UDP-N-acetylmuramoyl-L-alanine (R03193, EC 6.3.2.8). Catalysed by UDP-N-acetylmuramate--alanine ligase: murC (FPL18_07780).
* UDP-N-acetylmuramoyl-L-alanine => UDP-N-acetylmuramoyl-L-alanyl-D-glutamate. ATP + UDP-N-acetylmuramoyl-L-alanine + D-Glutamate <=> ADP + Orthophosphate + UDP-N-acetylmuramoyl-L-alanyl-D-glutamate (R02783, EC 6.3.2.9). Catalysed by UDP-N-acetylmuramoylalanine--D-glutamate ligase: FPL18_05520.
* UDP-N-acetylmuramoyl-L-alanyl-gamma-D-glutamyl-L-lysine + D-Alanyl-D-alanine => UDPMurNAc(oyl-L-Ala-D-gamma-Glu-L-Lys-D-Ala-D-Ala). ATP + UDP-N-acetylmuramoyl-L-alanyl-gamma-D-glutamyl-L-lysine + D-Alanyl-D-alanine <=> ADP + Orthophosphate + UDPMurNAc(oyl-L-Ala-D-gamma-Glu-L-Lys-D-Ala-D-Ala) (R04573, EC 6.3.2.10). Catalysed by UDP-N-acetylmuramoyl-tripeptide--D-alanyl-D-alanine ligase: murF (FPL18_08455).
* UDPMurNAc(oyl-L-Ala-D-gamma-Glu-L-Lys-D-Ala-D-Ala) + di-trans,poly-cis-Undecaprenyl phosphate => MurAc(oyl-L-Ala-D-gamma-Glu-L-Lys-D-Ala-D-Ala)-diphospho-undecaprenol. UDPMurNAc(oyl-L-Ala-D-gamma-Glu-L-Lys-D-Ala-D-Ala) + di-trans,poly-cis-Undecaprenyl phosphate <=> UMP + MurAc(oyl-L-Ala-D-gamma-Glu-L-Lys-D-Ala-D-Ala)-diphospho-undecaprenol (R05629, EC 2.7.8.13). Catalysed by phospho-N-acetylmuramoyl-pentapeptide-transferase: FPL18_08460.
* MurAc(oyl-L-Ala-D-gamma-Glu-L-Lys-D-Ala-D-Ala)-diphospho-undecaprenol => Undecaprenyl-diphospho-N-acetylmuramoyl-(N-acetylglucosamine)-L-alanyl-gamma-D-glutamyl-L-lysyl-D-alanyl-D-alanine. MurAc(oyl-L-Ala-D-gamma-Glu-L-Lys-D-Ala-D-Ala)-diphospho-undecaprenol + UDP-N-acetyl-alpha-D-glucosamine <=> Undecaprenyl-diphospho-N-acetylmuramoyl-(N-acetylglucosamine)-L-alanyl-gamma-D-glutamyl-L-lysyl-D-alanyl-D-alanine + UDP (R05662, EC 2.4.1.227). Catalysed by UDP-N-acetylglucosamine--N-acetylmuramyl-(pentapeptide) pyrophosphoryl-undecaprenol N-acetylglucosamine transferase: murG (FPL18_07775).
* UDP-N-acetylmuramoyl-L-alanyl-D-glutamate => UDP-N-acetylmuramoyl-L-alanyl-gamma-D-glutamyl-meso-2,6-diaminopimelate. ATP + UDP-N-acetylmuramoyl-L-alanyl-D-glutamate + meso-2,6-Diaminoheptanedioate <=> ADP + Orthophosphate + UDP-N-acetylmuramoyl-L-alanyl-gamma-D-glutamyl-meso-2,6-diaminopimelate (R02788, EC 6.3.2.13). Catalysed by UDP-N-acetylmuramoyl-L-alanyl-D-glutamate--2,6-diaminopimelate ligase: FPL18_08450.
* UDP-N-acetylmuramoyl-L-alanyl-gamma-D-glutamyl-meso-2,6-diaminopimelate + D-Alanyl-D-alanine => UDP-N-acetylmuramoyl-L-alanyl-D-glutamyl-6-carboxy-L-lysyl-D-alanyl-D-alanine. ATP + UDP-N-acetylmuramoyl-L-alanyl-gamma-D-glutamyl-meso-2,6-diaminopimelate + D-Alanyl-D-alanine <=> ADP + Orthophosphate + UDP-N-acetylmuramoyl-L-alanyl-D-glutamyl-6-carboxy-L-lysyl-D-alanyl-D-alanine (R04617, EC 6.3.2.10). Catalysed by UDP-N-acetylmuramoyl-tripeptide--D-alanyl-D-alanine ligase: murF.
* UDP-N-acetylmuramoyl-L-alanyl-D-glutamyl-6-carboxy-L-lysyl-D-alanyl-D-alanine + di-trans,poly-cis-Undecaprenyl phosphate => Undecaprenyl-diphospho-N-acetylmuramoyl-L-alanyl-D-glutamyl-meso-2,6-diaminopimeloyl-D-alanyl-D-alanine. UDP-N-acetylmuramoyl-L-alanyl-D-glutamyl-6-carboxy-L-lysyl-D-alanyl-D-alanine + di-trans,poly-cis-Undecaprenyl phosphate <=> UMP + Undecaprenyl-diphospho-N-acetylmuramoyl-L-alanyl-D-glutamyl-meso-2,6-diaminopimeloyl-D-alanyl-D-alanine (R05630, EC 2.7.8.13). Catalysed by phospho-N-acetylmuramoyl-pentapeptide-transferase: FPL18_08460.
* Undecaprenyl-diphospho-N-acetylmuramoyl-L-alanyl-D-glutamyl-meso-2,6-diaminopimeloyl-D-alanyl-D-alanine => Undecaprenyl-diphospho-N-acetylmuramoyl-(N-acetylglucosamine)-L-alanyl-D-glutamyl-meso-2,6-diaminopimeloyl-D-alanyl-D-alanine. Undecaprenyl-diphospho-N-acetylmuramoyl-L-alanyl-D-glutamyl-meso-2,6-diaminopimeloyl-D-alanyl-D-alanine + UDP-N-acetyl-alpha-D-glucosamine <=> Undecaprenyl-diphospho-N-acetylmuramoyl-(N-acetylglucosamine)-L-alanyl-D-glutamyl-meso-2,6-diaminopimeloyl-D-alanyl-D-alanine + UDP (R05032, EC 2.4.1.227). Catalysed by UDP-N-acetylglucosamine--N-acetylmuramyl-(pentapeptide) pyrophosphoryl-undecaprenol N-acetylglucosamine transferase: murG.
* UDP-N-acetyl-3-(1-carboxyvinyl)-D-glucosamine => UDP-N-acetylmuramate. UDP-N-acetylmuramate + NADP+ <=> UDP-N-acetyl-3-(1-carboxyvinyl)-D-glucosamine + NADPH + H+ (R03192, EC 1.3.1.98). Catalysed by UDP-N-acetylmuramate dehydrogenase: murB.
* D-Alanine <=> D-Alanyl-D-alanine. ATP + 2 D-Alanine <=> ADP + Orthophosphate + D-Alanyl-D-alanine (R01150, EC 6.3.2.4). Catalysed by D-alanine-D-alanine ligase: ddlA (FPL18_07720), FPL18_07785.
* di-trans,poly-cis-Undecaprenyl diphosphate => di-trans,poly-cis-Undecaprenyl phosphate. di-trans,poly-cis-Undecaprenyl diphosphate + H2O <=> di-trans,poly-cis-Undecaprenyl phosphate + Orthophosphate (R05627, EC 3.6.1.27). Catalysed by undecaprenyl-diphosphatase: FPL18_03400, FPL18_14385; undecaprenyl-diphosphatase: FPL18_01305, FPL18_09905, FPL18_11025.

[Other genes on the map]
* mtgA (FPL18_11940): monofunctional biosynthetic peptidoglycan transglycosylase [K03814; EC 2.4.99.28]
* ponA (FPL18_08470): penicillin-binding protein PBP1a [K05366; EC 2.4.99.28, 3.4.16.4]
* mrcB (FPL18_18060): penicillin-binding protein 1B [K05365; EC 2.4.99.28, 3.4.16.4]
* ftsW (FPL18_05515): putative lipid II flippase FtsW [K03588; EC 2.4.99.28]
* rodA (FPL18_18460): rod shape-determining protein RodA [K05837; EC 2.4.99.28]
* mrdA (FPL18_12275): penicillin-binding protein 2 [K05515; EC 3.4.16.4]
* ftsI (FPL18_08445): penicillin-binding protein PBP3 [K03587; EC 3.4.16.4]
* FPL18_12005: D-alanyl-D-alanine carboxypeptidase PBP6B [K07258; EC 3.4.16.4]
* dacC (FPL18_13450): D-alanyl-D-alanine carboxypeptidase PBP5/6 [K07258; EC 3.4.16.4]

[Compounds on the reference map, across all species]
UDP-N-acetyl-alpha-D-glucosamine; D-Alanine; trans,trans-Farnesyl diphosphate; UDP-N-acetylmuramoyl-L-alanyl-D-glutamate; D-Alanyl-D-alanine; UDP-N-acetylmuramate; UDP-N-acetylmuramoyl-L-alanine; di-trans,poly-cis-Undecaprenyl diphosphate; UDP-N-acetyl-3-(1-carboxyvinyl)-D-glucosamine; UDPMurNAc(oyl-L-Ala-D-gamma-Glu-L-Lys-D-Ala-D-Ala); MurAc(oyl-L-Ala-D-gamma-Glu-L-Lys-D-Ala-D-Ala)-diphospho-undecaprenol; UDP-N-acetylmuramoyl-L-alanyl-gamma-D-glutamyl-meso-2,6-diaminopimelate; UDP-N-acetylmuramoyl-L-alanyl-D-glutamyl-6-carboxy-L-lysyl-D-alanyl-D-alanine; UDP-N-acetylmuramoyl-L-alanyl-gamma-D-glutamyl-L-lysine; Undecaprenyl-diphospho-N-acetylmuramoyl-(N-acetylglucosamine)-L-alanyl-gamma-D-glutamyl-L-lysyl-D-alanyl-D-alanine; Undecaprenyl-diphospho-N-acetylmuramoyl-(N-acetylglucosamine)-L-alanyl-D-isoglutaminyl-L-lysyl-D-alanyl-D-alanine; Undecaprenyl-diphospho-N-acetylmuramoyl-(N-acetylglucosamine)-L-alanyl-D-isoglutaminyl-L-lysyl-(glycyl)5-D-alanyl-D-alanine; Crosslinked peptidoglycan; Undecaprenyl-diphospho-N-acetylmuramoyl-L-alanyl-D-glutamyl-meso-2,6-diaminopimeloyl-D-alanyl-D-alanine; Undecaprenyl-diphospho-N-acetylmuramoyl-(N-acetylglucosamine)-L-alanyl-D-glutamyl-meso-2,6-diaminopimeloyl-D-alanyl-D-alanine; Undecaprenyl-diphospho-N-acetylmuramoyl-(N-acetylglucosamine)-L-alanyl-D-isoglutaminyl-L-lysyl-(glycyl)-D-alanyl-D-alanine; Undecaprenyl-diphospho-N-acetylmuramoyl-(N-acetylglucosamine)-L-alanyl-D-isoglutaminyl-L-lysyl-(glycyl)3-D-alanyl-D-alanine; Undecaprenyl-diphospho-N-acetylmuramoyl-(N-acetylglucosamine)-L-alanyl-gamma-D-glutamyl-L-lysyl-(L-alanyl-L-alanyl)-D-alanyl-D-alanine; Undecaprenyl-diphospho-N-acetylmuramoyl-(N-acetylglucosamine)-L-alanyl-gamma-D-glutamyl-L-lysyl-(L-alanyl)-D-alanyl-D-alanine; di-trans,poly-cis-Undecaprenyl phosphate; di-trans,poly-cis-Undecaprenol; UDP-N-acetyl-alpha-D-muramoyl-L-alanyl-L-glutamate

[Related pathways]
* D-Amino acid metabolism; Amino sugar and nucleotide sugar metabolism; Terpenoid backbone biosynthesis
